Shoot (tiller) formation and regulation of tiller angle

Organism: Triticum urartu
Source: Plant Reactome R-TUR-9924451; GO: gravitropism (GO:0009630)

Inferred computationally, by protein orthology, from the curated rice pathway; names of forms and residue numbers follow that pathway's proteins.

Part of: Shoot gravitropism: development, growth, and architecture of shoot in response to gravity

Steps (the source gives no order; links and order are inferred where one step's product is used by another):

Reaction 1: LAZY1-BRXL complex formation
Reaction: LAZY1 (LOC125515610) + OsBRXL1 (LOC125514220) -> LAZY1-BRXL1/4
Location: plasma membrane
Where:
  LAZY1-BRXL1/4 = complex of LAZY1 (LOC125515610), OsBRXL1 (LOC125514220)
Followed by: step 2

Reaction 2: Localization of LAZY1 in the nucleus
Reaction: LAZY1-BRXL1/4 [plasma membrane] -> LAZY1 (LOC125515610) [nucleoplasm] + OsBRXL1 (LOC125514220) [cytosol]

Reaction 3: Expression of LAZY 1
Outputs: LAZY1 (LOC125515610)
Location: nucleoplasm
Positive regulators: TuG1812G0100003750.01

Reaction 4: Transcription of LIC
Outputs: LOC125519789
Location: nucleoplasm
Negative regulators: BZR/BES
Where:
  BZR/BES = any of Homologues of BES like (LOC_Os07g39220), LOC125514931
  Homologues of BES like (LOC_Os07g39220) = any of LOC125536527
Follows, from another pathway: Phospho BZR/BES is dephosphorylated (in Brassinosteroid signaling)

Reaction 5: transcription of OsG1
Outputs: GI
Location: nucleoplasm

Reaction 6: Transcription of WOX6
Outputs: WOX6 (LOC125553866)
Location: nucleoplasm
Negative regulators: OsHOX1-OsHOX28
Where:
  OsHOX1-OsHOX28 = complex of Ghost homologue of OsHOX1, OsHOX28 (LOC125521262)

Reaction 7: Expression of SAUR39
Outputs: SAUR39 (LOC125556533)
Location: cytosol

Reaction 8: Expression of OsEXPA5
Outputs: Homologues of EXPB5
Location: basolateral plasma membrane
Where:
  Homologues of EXPB5 = any of EXPB5 (LOC125533863), EXPB5 (LOC125533864)

Genes (12): GI, LOC125514220, LOC125514931, LOC125515610, LOC125519789, LOC125521262, LOC125533863, LOC125533864, LOC125536527, LOC125553866, LOC125556533, TuG1812G0100003750.01